A KEGG organism pathway
Organism: Loktanella salsilacus (Prokaryotes > Bacteria > Alphaproteobacteria > Loktanella)
The steps and any description are KEGG's general ones. This genome's genes are matched to them by orthology.

## Reactions
3-Chloro-2-methyldienelactone => 3-Chloro-2-methylmaleylacetate. 3-Chloro-2-methyldienelactone + H2O <=> 3-Chloro-2-methylmaleylacetate (R09220, EC 3.1.1.45). Catalysed by carboxymethylenebutenolidase: KBK07_10590.
2-Chloro-5-methyl-cis-dienelactone => 2-Chloro-5-methylmaleylacetate. 2-Chloro-5-methyl-cis-dienelactone + H2O <=> 2-Chloro-5-methylmaleylacetate (R09222, EC 3.1.1.45). Catalysed by carboxymethylenebutenolidase: KBK07_10590.

This pathway is Toluene degradation - Loktanella salsilacus.
KEGG pathway lsal00623
Class: Metabolism > Xenobiotics biodegradation and metabolism
